MapMan bin: Coenzyme metabolism > iron-sulfur cluster assembly machinery > cytosolic CIA system > transfer phase > assembly factor (MMS19)
Species: Physcomitrium patens
Database: MapMan bin assignment (PLAZA 5.0)
Identifier: 7.11.3.2.3
Parent bin: Coenzyme metabolism > iron-sulfur cluster assembly machinery > cytosolic CIA system > transfer phase

Genes assigned to this bin (1):
- LOC112287063 (MMS19 nucleotide excision repair protein homolog)
